# Cysteine and methionine metabolism - Emergencia sp. JLR.KK010
KEGG pathway emj00270
Organism: Emergencia sp. JLR.KK010 (Prokaryotes > Bacteria > Clostridia > Emergencia)
Genes are placed on KEGG's reference pathway by orthology. The organism may not use every step.
Only part of this genome's gene assignments is listed here.
Class: Metabolism > Amino acid metabolism

Cysteine and methionine are sulfur-containing amino acids. Cysteine is synthesized from serine through different pathways in different organism groups. In bacteria and plants, cysteine is converted from serine (via acetylserine) by transfer of hydrogen sulfide. In animals, methionine-derived homocysteine is used as sulfur source and its condensation product with serine (cystathionine) is converted to cysteine. Cysteine is metabolized to pyruvate in multiple routes. Methionine is an essential amino acid, which animals cannot synthesize. In bacteria and plants, methionine is synthesized from aspartate. S-Adenosylmethionine (SAM), synthesized from methionine and ATP, is a methyl group donor in many important transfer reactions including DNA methylation for regulation of gene expression. SAM may also be used to regenerate methionine in the methionine salvage pathway.

Cysteine biosynthesis, serine => cysteine (module M00021, complete in this genome)
1) L-Serine <=> O-Acetyl-L-serine. L-Serine + Acetyl-CoA <=> O-Acetyl-L-serine + CoA (R00586, EC 2.3.1.30). Catalysed by serine O-acetyltransferase: cysE (V1225_01020).
2) O-Acetyl-L-serine + Hydrogen sulfide => L-Cysteine. O-Acetyl-L-serine + Hydrogen sulfide <=> L-Cysteine + Acetate (R00897, EC 2.5.1.47). Catalysed by cysteine synthase: cysK (V1225_01995), cysK (V1225_02750), cysK (V1225_03450).

Further reactions
* L-Methionine => S-Adenosyl-L-methionine. Orthophosphate + Diphosphate + S-Adenosyl-L-methionine <=> ATP + L-Methionine + H2O (R00177, EC 2.5.1.6). Catalysed by S-adenosylmethionine synthetase: metK (V1225_14270).
* 5'-Methylthioadenosine => S-Methyl-5-thio-D-ribose 1-phosphate. 5'-Methylthioadenosine + Orthophosphate <=> Adenine + S-Methyl-5-thio-D-ribose 1-phosphate (R01402, EC 2.4.2.28). Catalysed by purine-nucleoside/S-methyl-5'-thioadenosine phosphorylase / adenosine deaminase: pgeF (V1225_00640).
* S-Methyl-5-thio-D-ribose 1-phosphate <=> S-Methyl-5-thio-D-ribulose 1-phosphate (R04420, EC 5.3.1.23). Catalysed by methylthioribose-1-phosphate isomerase: mtnA (V1225_00670).
* 4-Phospho-L-aspartate => L-Aspartate 4-semialdehyde. L-Aspartate 4-semialdehyde + Orthophosphate + NADP+ <=> 4-Phospho-L-aspartate + NADPH + H+ (R02291, EC 1.2.1.11). Catalysed by aspartate-semialdehyde dehydrogenase: asd (V1225_10230).
* L-Cystathionine => L-Homocysteine. L-Cystathionine + H2O <=> L-Homocysteine + Ammonia + Pyruvate (R01286, EC 4.4.1.13). Catalysed by cysteine-S-conjugate beta-lyase: V1225_08565.
* L-Cysteine <=> Pyruvate. L-Cysteine + H2O <=> Hydrogen sulfide + Pyruvate + Ammonia (R00782, EC 4.4.1.13). Catalysed by cysteine-S-conjugate beta-lyase: V1225_08565.
* 3-Sulfino-L-alanine => 3-Sulfinylpyruvate. 3-Sulfino-L-alanine + 2-Oxoglutarate <=> 3-Sulfinylpyruvate + L-Glutamate (R02619, EC 2.6.1.1). Catalysed by aspartate aminotransferase: V1225_09850; aspartate aminotransferase: V1225_08925.
* L-Cysteine <=> Mercaptopyruvate. L-Cysteine + 2-Oxoglutarate <=> Mercaptopyruvate + Glutamate (R00896, EC 2.6.1.1). Catalysed by aspartate aminotransferase: V1225_09850; aspartate aminotransferase: V1225_08925.
* L-Cysteate <=> 3-Sulfopyruvate. L-Cysteate + 2-Oxoglutarate <=> 3-Sulfopyruvate + L-Glutamate (R02433, EC 2.6.1.1). Catalysed by aspartate aminotransferase: V1225_09850; aspartate aminotransferase: V1225_08925.
* L-Cystine => Thiocysteine. L-Cystine + H2O <=> Pyruvate + Ammonia + Thiocysteine (R02408, EC 4.4.1.13). Catalysed by cysteine-S-conjugate beta-lyase: V1225_08565.
* O-Phospho-L-serine <=> 3-Phosphonooxypyruvate. O-Phospho-L-serine + 2-Oxoglutarate <=> 3-Phosphonooxypyruvate + L-Glutamate (R04173, EC 2.6.1.52). Catalysed by phosphoserine aminotransferase: serC (V1225_11725).
* 3-Phosphonooxypyruvate <=> 3-Phospho-D-glycerate. 3-Phospho-D-glycerate + NAD+ <=> 3-Phosphonooxypyruvate + NADH + H+ (R01513, EC 1.1.1.95). Catalysed by D-3-phosphoglycerate dehydrogenase / 2-oxoglutarate reductase: V1225_11730.
* O-Phospho-L-serine => L-Cysteine. O-Phospho-L-serine + Hydrogen sulfide <=> L-Cysteine + Orthophosphate (R07274, EC 2.5.1.47). Catalysed by cysteine synthase: cysK.

Modules complete in this genome
* Cysteine biosynthesis, serine => cysteine (M00021)
